Photosynthesis > photophosphorylation > ATP synthase complex
Erigeron canadensis, MapMan bin assignment (PLAZA 5.0)

Identifier: 1.1.9
Parent bin: Photosynthesis > photophosphorylation
Child terms with annotated genes: Photosynthesis > photophosphorylation > ATP synthase complex > membrane CF0 subcomplex (2); Photosynthesis > photophosphorylation > ATP synthase complex > peripheral CF1 subcomplex (5); Photosynthesis > photophosphorylation > ATP synthase complex > assembly (4)

Photosynthesis > photophosphorylation > ATP synthase complex > membrane CF0 subcomplex (2):
- ECA054G0005
- ECA233G2559

Photosynthesis > photophosphorylation > ATP synthase complex > peripheral CF1 subcomplex (5):
ECA236G1957, ECA247G2754, ECA077G0003, ECA054G0001, ECA074G0011

Photosynthesis > photophosphorylation > ATP synthase complex > assembly (4):
- ECA232G0359
- ECA233G1148
- ECA234G1754
- ECA247G1425
